Methane metabolism - Candidatus Thiothrix anitrata
KEGG pathway tani00680
Organism: Candidatus Thiothrix anitrata (Prokaryotes > Bacteria > other Gammaproteobacteria > Thiothrix)
Derived from the reference map by orthology, which does not show that the pathway is active here.
Class: Metabolism > Energy metabolism

Methane is metabolized principally by methanotrophs and methanogens in the global carbon cycle. Methanotrophs consume methane as the only source of carbon, while methanogens produce methane as a metabolic byproduct. Methylotrophs, which are microorganisms that can obtain energy for growth by oxidizing one-carbon compounds, such as methanol and methane, are situated between methanotrophs and methanogens. Methanogens can obtain energy for growth by converting a limited number of substrates to methane under anaerobic conditions. Three types of methanogenic pathways are known: CO2 to methane, methanol to methane, and acetate to methane. Methanogens use 2-mercaptoethanesulfonate (CoM; coenzyme M) as the terminal methyl carrier in methanogenesis and have four enzymes for CoM biosynthesis. Coenzyme B-Coenzyme M heterodisulfide reductase (Hdr), requiring for the final reaction steps of methanogenic pathway, is divided into two types: cytoplasmic HdrABC in most methanogens and membrane-bound HdrED in Methanosarcina species. In methanotrophs and methyltrophs methane is oxidized to form formaldehyde, which is at the diverging point for further oxidation to CO2 for energy source and assimilation for biosynthesis. There are three pathways that convert formaldehyde to C2 or C3 compounds: serine pathway, ribulose monophosphate pathway, and xylulose monophosphate pathway. The first two pathways are found in prokaryotes and the third is found in yeast. As a special case of methylotrophs, various amines can be used as carbon sources in trimethylamine metabolism.

Formaldehyde assimilation, serine pathway (module M00346, partly present):
1) Glycine => L-Serine. 5,10-Methylenetetrahydrofolate + Glycine + H2O <=> Tetrahydrofolate + L-Serine (R00945, EC 2.1.2.1). Catalysed by glycine hydroxymethyltransferase: J8380_12410.
2) L-Serine => Hydroxypyruvate. L-Serine + Glyoxylate <=> Hydroxypyruvate + Glycine (R00588, EC 2.6.1.45). Catalysed by alanine-glyoxylate transaminase / serine-glyoxylate transaminase / serine-pyruvate transaminase: J8380_14855.
3) Hydroxypyruvate => D-Glycerate. Reaction R01388. No gene is listed for this step.
4) D-Glycerate => 2-Phospho-D-glycerate. D-Glycerate + ATP <=> 2-Phospho-D-glycerate + ADP (R08572, EC 2.7.1.165). Catalysed by glycerate 2-kinase: J8380_09135.
5) 2-Phospho-D-glycerate <=> Phosphoenolpyruvate. 2-Phospho-D-glycerate <=> Phosphoenolpyruvate + H2O (R00658, EC 4.2.1.11). Catalysed by enolase 1/2/3: eno (J8380_11380).
6) Phosphoenolpyruvate => Oxaloacetate. Orthophosphate + Oxaloacetate <=> H2O + Phosphoenolpyruvate + CO2 (R00345, EC 4.1.1.31). Catalysed by phosphoenolpyruvate carboxylase: ppc (J8380_00295).
7) Oxaloacetate => (S)-Malate. Reaction R00342. No gene is listed for this step.
8) (S)-Malate => L-Malyl-CoA. Reaction R01256. No gene is listed for this step.
9) L-Malyl-CoA => Glyoxylate. Reaction R00473. No gene is listed for this step.
10) Glyoxylate => Glycine. Reaction R00588 (J8380_14855), as in step 2 of module M00346.

Serine biosynthesis, glycerate-3P => serine (module M00020, partly present):
1) 3-Phospho-D-glycerate => 3-Phosphonooxypyruvate. 3-Phospho-D-glycerate + NAD+ <=> 3-Phosphonooxypyruvate + NADH + H+ (R01513, EC 1.1.1.95). Catalysed by D-3-phosphoglycerate dehydrogenase / 2-oxoglutarate reductase: J8380_13500.
2) 3-Phosphonooxypyruvate => O-Phospho-L-serine. O-Phospho-L-serine + 2-Oxoglutarate <=> 3-Phosphonooxypyruvate + L-Glutamate (R04173, EC 2.6.1.52). Catalysed by phosphoserine aminotransferase: serC (J8380_13505).
3) O-Phospho-L-serine => L-Serine. Reaction R00582. No gene is listed for this step.

Formaldehyde assimilation, xylulose monophosphate pathway (module M00344, partly present):
1) Formaldehyde => Glycerone. Reaction R01440. No gene is listed for this step.
2) Glycerone => Glycerone phosphate. Reaction R01011. No gene is listed for this step.
3) Glycerone phosphate <=> D-Fructose 1,6-bisphosphate. D-Fructose 1,6-bisphosphate <=> Glycerone phosphate + D-Glyceraldehyde 3-phosphate (R01068, EC 4.1.2.13). Catalysed by fructose-bisphosphate aldolase, class II: fba (J8380_04005).
4) D-Fructose 1,6-bisphosphate => D-Fructose 6-phosphate. D-Fructose 1,6-bisphosphate + H2O <=> D-Fructose 6-phosphate + Orthophosphate (R00762, EC 3.1.3.11). Catalysed by fructose-1,6-bisphosphatase I: J8380_03420.

Further reactions:
- Coenzyme M 7-mercaptoheptanoylthreonine-phosphate heterodisulfide => Coenzyme B + Coenzyme M. Coenzyme B + Coenzyme M + 2 Oxidized ferredoxin <=> Coenzyme M 7-mercaptoheptanoylthreonine-phosphate heterodisulfide + 2 Reduced ferredoxin + 2 H+ (R11931, EC 1.8.7.3). Catalysed by heterodisulfide reductase subunit B2: J8380_05655; heterodisulfide reductase subunit C2: J8380_05660.
- Coenzyme M 7-mercaptoheptanoylthreonine-phosphate heterodisulfide => Coenzyme B + Coenzyme M. Coenzyme B + Coenzyme M + 2 Coenzyme F420 + 2 Reduced ferredoxin + 2 H+ <=> Coenzyme M 7-mercaptoheptanoylthreonine-phosphate heterodisulfide + 2 Reduced coenzyme F420 + 2 Oxidized ferredoxin (R11928, EC 1.8.98.4). Catalysed by heterodisulfide reductase subunit B2: J8380_05655; heterodisulfide reductase subunit C2: J8380_05660.
- Coenzyme M 7-mercaptoheptanoylthreonine-phosphate heterodisulfide => Coenzyme B + Coenzyme M. Coenzyme B + Coenzyme M + 2 Reduced ferredoxin + 2 H+ <=> Coenzyme M 7-mercaptoheptanoylthreonine-phosphate heterodisulfide + 2 Oxidized ferredoxin + 2 Hydrogen (R11943, EC 1.8.98.5). Catalysed by heterodisulfide reductase subunit B2: J8380_05655; heterodisulfide reductase subunit C2: J8380_05660.
- Coenzyme M 7-mercaptoheptanoylthreonine-phosphate heterodisulfide => Coenzyme B + Coenzyme M. Coenzyme B + Coenzyme M + 2 Reduced ferredoxin + 2 CO2 + 2 H+ <=> Coenzyme M 7-mercaptoheptanoylthreonine-phosphate heterodisulfide + 2 Oxidized ferredoxin + 2 Formate (R11944, EC 1.8.98.6). Catalysed by heterodisulfide reductase subunit B2: J8380_05655; heterodisulfide reductase subunit C2: J8380_05660.
- Acetate <=> Acetyl phosphate. ATP + Acetate <=> ADP + Acetyl phosphate (R00315, EC 2.7.2.1). Catalysed by acetate kinase: J8380_12670.
- Acetyl phosphate <=> Acetyl-CoA. Acetyl-CoA + Orthophosphate <=> CoA + Acetyl phosphate (R00230, EC 2.3.1.8). Catalysed by phosphate acetyltransferase: pta (J8380_12665).
- Acetate <=> Acetyl-CoA. ATP + Acetate + CoA <=> AMP + Diphosphate + Acetyl-CoA (R00235, EC 6.2.1.1). Catalysed by acetyl-CoA synthetase: acs (J8380_06140).
- D-Fructose 6-phosphate => D-Fructose 1,6-bisphosphate. ATP + D-Fructose 6-phosphate <=> ADP + D-Fructose 1,6-bisphosphate (R00756, EC 2.7.1.11). Catalysed by ATP-dependent phosphofructokinase / diphosphate-dependent phosphofructokinase: J8380_05620.
- L-Serine => 5,10-Methylenetetrahydromethanopterin. L-Serine + 5,6,7,8-Tetrahydromethanopterin <=> 5,10-Methylenetetrahydromethanopterin + Glycine + H2O (R09099, EC 2.1.2.1). Catalysed by glycine hydroxymethyltransferase: J8380_12410.
- 2-Phospho-D-glycerate <=> 3-Phospho-D-glycerate (R01518, EC 5.4.2.12). Catalysed by 2,3-bisphosphoglycerate-independent phosphoglycerate mutase: J8380_03375.
- Formate => CO2. Formate + NAD+ <=> H+ + CO2 + NADH (R00519, EC 1.17.1.9). Catalysed by formate dehydrogenase subunit gamma: J8380_15005.
- Pyruvate => Phosphoenolpyruvate. ATP + Pyruvate + H2O <=> AMP + Phosphoenolpyruvate + Orthophosphate (R00199, EC 2.7.9.2). Catalysed by pyruvate, water dikinase: ppsA (J8380_10540).
